# Lipid metabolism > sphingolipid biosynthesis > delta-8 sphingolipid desaturase (SLD)

Organism: Elaeis guineensis
Source: MapMan bin assignment (PLAZA 5.0)

Genes assigned to this bin (3):
- p5.00_sc00050_p0089
- p5.00_sc00059_p0152
- p5.00_sc00001_p0360

Identifier: 5.4.10
Parent bin: Lipid metabolism > sphingolipid biosynthesis
